Anaplerotic Reactions in Metallibacterium scheffleri DKE6
Subsystem of EMBL GEMs Metallibacterium scheffleri DKE6, a genome-scale metabolic model of Metallibacterium scheffleri DKE6. It holds 5 reactions and 6 genes.
The model file names no subsystems; reactions are grouped by the subsystem or pathway that their identifiers have in BiGG, VMH, KEGG or MetaCyc, so a group may be only a fragment of its pathway.

- L-Malate + NADP+ → CO2 + NADPH + Pyruvate in the cytosol. Malic enzyme (NADP) (EC 1.1.1.40), encoded by WP_081125926.1.
- H2O + Diphosphate → H+ + 2 Phosphate in the cytosol. Inorganic diphosphatase (EC 3.6.1.1), encoded by WP_081126454.1 or WP_081127988.1 or WP_081128282.1.
- H2O + Inorganic triphosphate → H+ + Phosphate + Diphosphate in the cytosol. Inorganic triphosphatase (EC 3.6.1.25), encoded by WP_081127988.1 or WP_081128282.1.
- CO2 + H2O + Phosphoenolpyruvate → H+ + Oxaloacetate + Phosphate in the cytosol. Phosphoenolpyruvate carboxylase (EC 4.1.1.31), encoded by WP_081126227.1.
- ATP + Oxaloacetate → ADP + CO2 + Phosphoenolpyruvate in the cytosol. Phosphoenolpyruvate carboxykinase (EC 4.1.1.49), encoded by WP_081126856.1.